Pathway: Autophagy - yeast - Lodderomyces elongisporus
KEGG pathway lel04138
Organism: Lodderomyces elongisporus (Eukaryotes > Fungi > Ascomycetes > Pichiomycetes)
Projected from a reference pathway through KEGG orthologs, so not all of it need apply to this organism.
Class: Cellular Processes > Transport and catabolism

Autophagy is a non-selective and bulk intracellular degradation system of eukaryotic cells and is highly conserved from yeast to human. In this process, the double-membrane vesicle, known as autophagosome, is formed and sequesters organelles or portions of cytosol. The autophagosome is subsequently fused with the vacuole for breakdown by resident hydrolases, and the resulting metabolites are delivered for reuse. In yeast, nutrient withdrawal is the primary stimulus that induces autophagy. Autophagy plays a central role in normal development and cell homeostasis of yeast.

## Interactions and regulation (reference wiring, genes placed by orthology)
RAS1/PVL30_003508 [KRAS] activates PKA1/TPK2_3.
PKA1/TPK2_3 indirectly inhibits ATG1 by phosphorylation.
ATG1 activates ATG2 by phosphorylation.
ATG2 activates ATG18_1/ATG18_2.
KOG1 binds TOR1.
LST8 binds TOR1.
The complex of ATG1 + SNF1 + PVL30_002242 [SAK1]/PVL30_004125 [SAK1] activates SNF1 by phosphorylation.
SNF1 indirectly activates ATG1.
LCB1/LCB2 inhibits the complex of KOG1 + TOR1 + LST8.
The complex of KOG1 + TOR1 + LST8 activates SCH9 by phosphorylation.
SCH9 inhibits MKC1 and RIM15.
MKC1 inhibits PKA1/TPK2_3 by phosphorylation.
RIM15 activates MSN4.
RIM15 inhibits UME6/PVL30_003900 [UME6] by phosphorylation.
UME6/PVL30_003900 [UME6] represses expression of ATG8.
The complex of GCN2 + SUI2 + KOG1 + TOR1 + LST8 inhibits GCN2 by phosphorylation.
GCN2 activates SUI2 by phosphorylation.
SUI2 activates GCN4.
The complex of TAP42 + KOG1 + TOR1 + LST8 + PPH21 activates TAP42 by phosphorylation.
TAP42 activates PPH21.
PPH21 indirectly inhibits ATG1 by dephosphorylation.
The complex of ATG1 + PHO85 + PCL5 inhibits GCN4 by phosphorylation.
atg6 binds VPS34.
VPS34 activates 1-Phosphatidyl-D-myo-inositol by phosphorylation.
PVL30_003349 [IPMK] indirectly inhibits 1-Phosphatidyl-1D-myo-inositol 3-phosphate.
1-Phosphatidyl-1D-myo-inositol 3-phosphate activates ATG18_1/ATG18_2.
VPS15 activates VPS34.
KCS1 indirectly inhibits 1-Phosphatidyl-1D-myo-inositol 3-phosphate.
ATG7 activates ATG12 and ATG8.
ATG5 binds ATG12.
The complex of ATG12 + ATG5 indirectly activates ATG8.
The complex of ATG12 + ATG5 activates ATG3.
ATG3 activates ATG8.
ATG4 activates ATG8.
ATG4 inhibits the complex of Phosphatidylethanolamine + ATG8.

## Genes
RAS1 (PVL30_003219): Ras GTPase [K07827]
PVL30_003508: uncharacterized protein [K07827]
PKA1 (PVL30_000539): camp-dependent protein kinase catalytic subunit [K04345; EC 2.7.11.11]
TPK2_3 (PVL30_003298): cAMP-dependent protein kinase catalytic subunit [K04345; EC 2.7.11.11]
PVL30_002242: uncharacterized protein [K21157; EC 2.7.11.1]
PVL30_004125: uncharacterized protein [K21157; EC 2.7.11.1]
SNF1 (PVL30_004611): Protein kinase [K12761; EC 2.7.11.1]
ATG1 (PVL30_004336): Serine/threonine-protein kinase [K08269; EC 2.7.11.1]
ATG17 (PVL30_001478): autophagy protein 17 [K08329]
ATG2 (PVL30_000951): autophagy-protein 2 [K17906]
ATG18_1 (PVL30_001453): autophagy protein [K17908]
ATG18_2 (PVL30_001516): Autophagy-protein 18 [K17908]
ARP2 (PVL30_002438): Arp2/3 complex subunit, actin nucleation center [K17260]
ARP3 (PVL30_003307): Arp2/3 complex subunit, actin nucleation center [K18584]
arc1 (PVL30_002703): ARP2/3 actin-organizing complex subunit Sop2 [K05757]
ARC35 (PVL30_001946): Arp complex subunit [K05758]
ARC18 (PVL30_005358): subunit of the Arp2/3 complex [K05756]
ARC19 (PVL30_000131): Arp complex subunit [K05755]
ARC15 (PVL30_002710): arp2/3 complex subunit [K05754]
SCH9 (PVL30_001242): Serine/threonine-protein kinase [K19800; EC 2.7.11.1]
MKC1 (PVL30_000008): mitogen-activated serine/threonine-protein kinase [K04464; EC 2.7.11.24]
LCB1 (PVL30_002580): serine palmitoyltransferase component [K00654; EC 2.3.1.50]
LCB2 (PVL30_003137): serine palmitoyltransferase component [K00654; EC 2.3.1.50]
KOG1 (PVL30_001715): Target of rapamycin complex 1 subunit kog1 [K07204]
TOR1 (PVL30_003308): phosphatidylinositol kinase-protein kinase tor1 [K07203; EC 2.7.11.1]
LST8 (PVL30_002694): TOR complex subunit lst8 [K08266]
TAP42 (PVL30_004056): Type 2A phosphatase-associated protein 42 [K17606]
PPH21 (PVL30_002247): protein phosphatase type 2A [K04382; EC 3.1.3.16]
RIM15 (PVL30_005196): rim15, signal transduction response regulator [K12767; EC 2.7.11.36]
MSN4 (PVL30_000517): zf-C2H2 Zinc finger, C2H2 type [K09468]
GCN2 (PVL30_005016): eukaryotic translation initiation factor 2-alpha kinase [K16196; EC 2.7.11.1]
SUI2 (PVL30_000779): eukaryotic translation initiation factor 2 subunit alpha [K03237]
GCN4 (PVL30_003379): General control protein [K09464]
PHO85 (PVL30_001801): negative regulator of the PHO system [K06655; EC 2.7.11.22]
PCL5 (PVL30_004783): PHO85 cyclin-5 [K21197]
UME6 (PVL30_000489): DNA-binding transcriptional regulator ume6 [K09243]
PVL30_003900: uncharacterized protein [K09243]
ATG8 (PVL30_001695): ubiquitin-like protein atg8 [K08341]
atg6 (PVL30_003899): Vacuolar protein sorting-associated protein atg6 [K08334]
VPS15 (PVL30_005448): Serine/threonine-protein kinase [K08333; EC 2.7.11.1]
VPS34 (PVL30_000588): Phosphatidylinositol (PI) 3-kinase [K00914; EC 2.7.1.137]
PVL30_003349: uncharacterized protein [K00915; EC 2.7.1.140, 2.7.1.151]
KCS1 (PVL30_002948): inositol polyphosphate kinase kcs1 [K07756; EC 2.7.4.21]
ATG12 (PVL30_002931): Ubiquitin-like protein [K08336]
ATG7 (PVL30_002720): Autophagy protein 7 [K08337]
ATG5 (PVL30_001615): autophagy protein 5 [K08339]
ATG3 (PVL30_001332): E2-like enzyme [K08343]
ATG4 (PVL30_000245): Cysteine protease atg4 [K08342; EC 3.4.22.-]
VAM3 (PVL30_003492): SNAP receptor [K21155]
PVL30_005402: uncharacterized protein [K08502]
vti1 (PVL30_001994): t-SNARE VTI1 [K08493]
YKT6 (PVL30_001483): palmitoyltransferase [K08516]
SEC18 (PVL30_002903): transport between ER and Golgi ATPase protein [K06027; EC 3.6.4.6]
SEC17 (PVL30_000186): vesicular-fusion protein S17 [K15296]
PVL30_001482: uncharacterized protein [K07897; EC 3.6.5.2]
YPT7 (PVL30_003259): Rab GTPase ypt7 [K07897; EC 3.6.5.2]
MON1 (PVL30_002864): Vacuolar fusion protein mon1 [K20195]
CCZ1 (PVL30_005620): vacuolar fusion protein ccz1 [K21156]
VPS11 (PVL30_004428): Vacuolar protein sorting-associated protein 11 [K20179]
vps16 (PVL30_001805): Vacuolar protein sorting-associated protein 16 [K20180]
PEP3 (PVL30_005734): tethering complex subunit [K20181]
VPS33 (PVL30_000944): Vacuolar protein-sorting-associated protein 33 [K20182]
PVL30_002337: uncharacterized protein [K20177]
VPS8 (PVL30_002225): Vacuolar protein sorting-associated protein 8 [K20178]
VAM6 (PVL30_000729): Vacuolar morphogenesis protein 6 [K20183]
VPS45 (PVL30_005610): vacuolar protein sorting-associated protein 45 [K12479]
APR1 (PVL30_001818): aspartic proteinase precursor [K01381; EC 3.4.23.25]
SUB8_1 (PVL30_003262): serine protease [K01336; EC 3.4.21.48, 3.4.21.-]
SUB8_2 (PVL30_005318): serine protease [K01336; EC 3.4.21.48, 3.4.21.-]
ATG15 (PVL30_005489): Putative lipase atg15 [K17900; EC 3.1.1.3]
AVT4 (PVL30_000341): vacuolar amino acid transporter 4 [K14209]
PVL30_003669: uncharacterized protein [K14209]
